Nucleotide salvage pathway in Klebsiella oxytoca ERR2221399
Subsystem of AGORA2 Klebsiella oxytoca ERR2221399, a genome-scale metabolic model of Klebsiella oxytoca ERR2221399, version 2.01. It holds 4 reactions and 4 genes.
Reactions are grouped by the subsystem they have in other AGORA2 strains.

- Adenine + 5-Phospho-alpha-D-ribose 1-diphosphate → AMP + Diphosphate in the cytoplasm. Adenine Phosphoribosyltransferase (EC 2.4.2.7, 2.4.2.8), encoded by ERR2221399.contigs.RAST.CDS.1695.
- Guanine + 5-Phospho-alpha-D-ribose 1-diphosphate → GMP + Diphosphate in the cytoplasm. Guanine Phosphoribosyltransferase (EC 2.4.2.22, 2.4.2.7, 2.4.2.8), encoded by ERR2221399.contigs.RAST.CDS.1179 or ERR2221399.contigs.RAST.CDS.790.
- Hypoxanthine + 5-Phospho-alpha-D-ribose 1-diphosphate → IMP + Diphosphate in the cytoplasm. Hypoxanthine Phosphoribosyltransferase (Hypoxanthine) (EC 2.4.2.8), encoded by ERR2221399.contigs.RAST.CDS.1179.
- 5-Phospho-alpha-D-ribose 1-diphosphate + uracil → Diphosphate + UMP in the cytoplasm. uracil phosphoribosyltransferase (EC 2.4.2.9), encoded by unknown gene and ERR2221399.contigs.RAST.CDS.2337.

Genes: ERR2221399.contigs.RAST.CDS.1695, ERR2221399.contigs.RAST.CDS.1179, ERR2221399.contigs.RAST.CDS.790, ERR2221399.contigs.RAST.CDS.2337